DTDP-L-rhamnose biosynthesis in Rothia amarae

Class: Carbohydrate biosynthesis. Proteins placed by automatic annotation (unreviewed entries).

Other members. Genes: rfbD (IDM48_08645, A0A7H2BIE8)
